L-histidine biosynthesis in Litorivita pollutaquae

Class: Amino-acid biosynthesis. Proteins placed by automatic annotation (unreviewed entries).

Sub-pathway: L-histidine from 5-phospho-alpha-D-ribose 1-diphosphate
Step 1 of 9: ATP phosphoribosyltransferase (EC 2.4.2.17). Genes: DI396_14560 (A0A2V4NAD2)
  1-(5-phospho-beta-D-ribosyl)-ATP + diphosphate = 5-phospho-alpha-D-ribose 1-diphosphate + ATP [RHEA:18473]
Step 2 of 9: phosphoribosyl-ATP diphosphatase (EC 3.6.1.31). Genes: hisE (DI396_13640, A0A2V4MJH7)
  1-(5-phospho-beta-D-ribosyl)-ATP + H2O = 1-(5-phospho-beta-D-ribosyl)-5'-AMP + diphosphate + H(+) [RHEA:22828]
Step 3 of 9: phosphoribosyl-AMP cyclohydrolase (EC 3.5.4.19); phosphoribosyl-ATP diphosphatase (EC 3.6.1.31). Genes: hisI (DI396_05115, A0A2V4MS46), DI396_07590 (A0A2V4N1V7)
  1-(5-phospho-beta-D-ribosyl)-5'-AMP + H2O = 1-(5-phospho-beta-D-ribosyl)-5-[(5-phospho-beta-D-ribosylamino)methylideneamino]imidazole-4-carboxamide [RHEA:20049]
  1-(5-phospho-beta-D-ribosyl)-ATP + H2O = 1-(5-phospho-beta-D-ribosyl)-5'-AMP + diphosphate + H(+) [RHEA:22828]
Step 4 of 9: 1-(5-phosphoribosyl)-5-[(5-phosphoribosylamino)methylideneamino]imidazole-4-carboxamide isomerase (EC 5.3.1.16). Genes: hisA (DI396_13630, A0A2V4N9T1)
  1-(5-phospho-beta-D-ribosyl)-5-[(5-phospho-beta-D-ribosylamino)methylideneamino]imidazole-4-carboxamide = 5-[(5-phospho-1-deoxy-D-ribulos-1-ylimino)methylamino]-1-(5-phospho-beta-D-ribosyl)imidazole-4-carboxamide [RHEA:15469]
Step 5 of 9: imidazole glycerol-phosphate synthase (EC 4.3.2.10). Genes: hisF (DI396_13635, A0A2V4MWC4)
  5-[(5-phospho-1-deoxy-D-ribulos-1-ylimino)methylamino]-1-(5-phospho-beta-D-ribosyl)imidazole-4-carboxamide + L-glutamine = D-erythro-1-(imidazol-4-yl)glycerol 3-phosphate + 5-amino-1-(5-phospho-beta-D-ribosyl)imidazole-4-carboxamide + L-glutamate + H(+) [RHEA:24793]
Step 5 of 9: imidazole glycerol-phosphate synthase (EC 4.3.2.10); glutaminase (EC 3.5.1.2). Genes: hisH (DI396_13620, A0A2V4N9L9)
  5-[(5-phospho-1-deoxy-D-ribulos-1-ylimino)methylamino]-1-(5-phospho-beta-D-ribosyl)imidazole-4-carboxamide + L-glutamine = D-erythro-1-(imidazol-4-yl)glycerol 3-phosphate + 5-amino-1-(5-phospho-beta-D-ribosyl)imidazole-4-carboxamide + L-glutamate + H(+) [RHEA:24793]
  L-glutamine + H2O = L-glutamate + NH4(+) [RHEA:15889]
Step 6 of 9: imidazoleglycerol-phosphate dehydratase (EC 4.2.1.19). Genes: hisB (DI396_13615, A0A2V4MYL7)
  D-erythro-1-(imidazol-4-yl)glycerol 3-phosphate = 3-(imidazol-4-yl)-2-oxopropyl phosphate + H2O [RHEA:11040]
Step 7 of 9: histidinol-phosphate transaminase (EC 2.6.1.9). Genes: hisC (DI396_11615, A0A2V4NLK7)
  L-histidinol phosphate + 2-oxoglutarate = 3-(imidazol-4-yl)-2-oxopropyl phosphate + L-glutamate [RHEA:23744]
Step 8 of 9: histidinol-phosphatase (EC 3.1.3.15). Genes: hisN (DI396_02175, A0A2V4NVX7)
  L-histidinol phosphate + H2O = L-histidinol + phosphate [RHEA:14465]
Step 9 of 9: histidinol dehydrogenase (EC 1.1.1.23). Genes: hisD (DI396_15030, A0A2V4MIS7)
  L-histidinol + 2 NAD(+) + H2O = L-histidine + 2 NADH + 3 H(+) [RHEA:20641]
